Protoheme biosynthesis in Capnocytophaga cynodegmi

Class: Porphyrin-containing compound metabolism. Proteins placed by automatic annotation (unreviewed entries).

Sub-pathway: protoheme from protoporphyrin-IX
Step 1 of 1: protoporphyrin ferrochelatase (EC 4.98.1.1); coproporphyrin ferrochelatase (EC 4.99.1.9). Genes: hemH (CCYN2B_140028, A0A0B7H625)
  heme b + 2 H(+) = protoporphyrin IX + Fe(2+) [RHEA:22584]
  Fe-coproporphyrin III + 2 H(+) = coproporphyrin III + Fe(2+) [RHEA:49572]
